Organism: Galdieria sulphuraria
Source: MapMan bin assignment (Mercator4 X4, Ensembl Plants 39)

Glycosylase (1):
- Gasu_28920 (formamidopyrimidine-DNA glycosylase)

Oxoguanine glycosylase (1):
Gasu_42540

Glycosylase (1):
Gasu_60210

Ligase (1):
Gasu_24280

Flap structure-specific endonuclease (1):
- Gasu_29220 (flap endonuclease-1)

Uracil glycosylase (1):
- Gasu_48480 (uracil-DNA glycosylase)

Apurinic/apyrimidinic (AP) endonuclease activities (3):
- Gasu_05140 (AP endonuclease 2)
- Gasu_24250 (exodeoxyribonuclease III)
- Gasu_49160 (exodeoxyribonuclease III)

MapMan bin: DNA damage response > DNA repair mechanisms > base excision repair (BER)
Identifier: 14.5.2
Parent bin: DNA damage response > DNA repair mechanisms
Child terms with annotated genes: DNA damage response > DNA repair mechanisms > base excision repair (BER) > formamidopyrimidine-DNA glycosylase (FPG1) (1); DNA damage response > DNA repair mechanisms > base excision repair (BER) > oxoguanine DNA glycosylase (OGG1) (1); DNA damage response > DNA repair mechanisms > base excision repair (BER) > methyladenine-DNA glycosylase (MAG) (1); DNA damage response > DNA repair mechanisms > base excision repair (BER) > DNA ligase (LIG1) (1); DNA damage response > DNA repair mechanisms > base excision repair (BER) > flap structure-specific endonuclease (FEN1) (1); DNA damage response > DNA repair mechanisms > base excision repair (BER) > uracil repair DNA glycosylase (UNG) (1); DNA damage response > DNA repair mechanisms > base excision repair (BER) > apurinic/apyrimidinic (AP) endonuclease activities (3)
